Retrograde endocannabinoid signaling - Bos indicus (zebu cattle)
KEGG pathway biu04723
Organism: Bos indicus (zebu cattle) (Eukaryotes > Animals > Mammals > Artiodactyla)
Derived from the reference map by orthology, which does not show that the pathway is active here.
Class: Organismal Systems > Nervous system

Interactions and regulation (reference wiring, genes placed by orthology):
* L-Glutamate activates GRIA1 group (GRIA1, GRIA2, GRIA3, GRIA4) and GRM1.
* GRM1 activates GNAQ.
* GNAQ activates PLCB3 group (PLCB3, PLCB2, PLCB1, PLCB4).
* PLCB3 group activates Diacylglycerol.
* Diacylglycerol activates PRKCA/PRKCB/PRKCG.
* D-myo-Inositol 1,4,5-trisphosphate activates ITPR1/ITPR2/ITPR3.
* Calcium cation activates PRKCA/PRKCB/PRKCG.
* GNAI3 group (GNAI3, GNAI1, GNAI2, GNAO1, GNB1, GNB2, GNB3, GNB4, GNB5, GNG3, GNG4, GNG5, GNG7, GNG8, GNG11, GNG12, GNG14, GNG13, GNGT1, GNGT2, 109556958 [GNG11]) activates KCNJ3 group (KCNJ3, KCNJ6, KCNJ9, KCNJ5) and MAPK1 group (MAPK1, MAPK3, MAPK8, MAPK10, MAPK9, MAPK14, MAPK13).
* GNAI3 group inhibits CACNA1A and ADCY1 group (ADCY1, ADCY2, ADCY3, ADCY4, ADCY5, ADCY6, ADCY7, ADCY8, ADCY9).
* ADCY1 group activates 3',5'-Cyclic AMP.
* 3',5'-Cyclic AMP activates PRKACB/PRKACA.
* GNAI3 group is linked to ADCY1 group (relation type not given).
* ADCY1 group is linked to 3',5'-Cyclic AMP (relation type not given).
* 3',5'-Cyclic AMP is linked to PRKACB/PRKACA (relation type not given).
* PRKACB/PRKACA inhibits ND1 group (ND1, ND2, ND3, ND4, ND4L, ND5, ND6, NDUFV1, NDUFV2, NDUFV3, NDUFA1, NDUFA2, COXFA4, COXFA4L2, NDUFA5, NDUFA6, NDUFA7, NDUFA8, NDUFA9, NDUFA11, NDUFA12, NDUFA13, NDUFB1, NDUFB2, NDUFB3, NDUFB4, NDUFB5, NDUFB6, NDUFB7, NDUFB8, NDUFB9, NDUFB10, NDUFS1, NDUFS2, NDUFS3, NDUFS4, NDUFS5, NDUFS6, NDUFS7, NDUFS8, NDUFC1, NDUFC2, 109577904 [NDUFV2], 109563031 [NDUFA5]).

Genes:
* MGLL (109576149): monoglyceride lipase isoform X1 [K01054; EC 3.1.1.23]
* PRKCA (109573366): protein kinase C alpha type [K02677; EC 2.7.11.13]
* ND1 (2885975): NADH dehydrogenase subunit 1 [K03878; EC 7.1.1.2]
* ND2 (2885976): NADH dehydrogenase subunit 2 [K03879; EC 7.1.1.2]
* ND3 (2885978): NADH dehydrogenase subunit 3 [K03880; EC 7.1.1.2]
* ND4 (2885973): NADH dehydrogenase subunit 4 [K03881; EC 7.1.1.2]
* ND4L (2885969): NADH dehydrogenase subunit 4L [K03882; EC 7.1.1.2]
* ND5 (2885979): NADH dehydrogenase subunit 5 [K03883; EC 7.1.1.2]
* ND6 (2885971): NADH dehydrogenase subunit 6 [K03884; EC 7.1.1.2]
* NDUFS1 (109569901): NADH-ubiquinone oxidoreductase 75 kDa subunit, mitochondrial isoform X1 [K03934; EC 7.1.1.2]
* NDUFS2 (109578296): NADH dehydrogenase [ubiquinone] iron-sulfur protein 2, mitochondrial isoform X1 [K03935; EC 7.1.1.2]
* NDUFS3 (109569054): NADH dehydrogenase [ubiquinone] iron-sulfur protein 3, mitochondrial [K03936; EC 7.1.1.2]
* NDUFS4 (109574960): NADH dehydrogenase [ubiquinone] iron-sulfur protein 4, mitochondrial isoform X1 [K03937]
* NDUFS5 (109556470): NADH dehydrogenase [ubiquinone] iron-sulfur protein 5 [K03938]
* NDUFS6 (109564592): LOW QUALITY PROTEIN: NADH dehydrogenase [ubiquinone] iron-sulfur protein 6, mitochondrial [K03939]
* NDUFS7 (109561987): NADH dehydrogenase [ubiquinone] iron-sulfur protein 7, mitochondrial [K03940; EC 7.1.1.2]
* NDUFS8 (109554324): NADH dehydrogenase [ubiquinone] iron-sulfur protein 8, mitochondrial [K03941; EC 7.1.1.2]
* NDUFV1 (109554559): NADH dehydrogenase [ubiquinone] flavoprotein 1, mitochondrial [K03942; EC 7.1.1.2]
* NDUFV2 (109577897): NADH dehydrogenase [ubiquinone] flavoprotein 2, mitochondrial [K03943; EC 7.1.1.2]
* 109577904: NADH dehydrogenase [ubiquinone] flavoprotein 2, mitochondrial-like [K03943; EC 7.1.1.2]
* NDUFV3 (109560673): NADH dehydrogenase [ubiquinone] flavoprotein 3, mitochondrial isoform X1 [K03944]
* NDUFA1 (109556362): LOW QUALITY PROTEIN: NADH dehydrogenase [ubiquinone] 1 alpha subcomplex subunit 1 [K03945]
* NDUFA2 (109562108): NADH dehydrogenase [ubiquinone] 1 alpha subcomplex subunit 2 [K03946]
* COXFA4 (109557257): cytochrome c oxidase subunit NDUFA4 [K03948]
* COXFA4L2 (109559332): NADH dehydrogenase [ubiquinone] 1 alpha subcomplex subunit 4-like 2 [K03948]
* NDUFA5 (109557580): NADH dehydrogenase [ubiquinone] 1 alpha subcomplex subunit 5 [K03949]
* 109563031: LOW QUALITY PROTEIN: NADH dehydrogenase [ubiquinone] 1 alpha subcomplex subunit 5-like [K03949]
* NDUFA6 (109559877): NADH dehydrogenase [ubiquinone] 1 alpha subcomplex subunit 6 [K03950]
* NDUFA7 (109561663): NADH dehydrogenase [ubiquinone] 1 alpha subcomplex subunit 7 [K03951]
* NDUFA8 (109566422): NADH dehydrogenase [ubiquinone] 1 alpha subcomplex subunit 8 [K03952]
* NDUFA9 (109559737): NADH dehydrogenase [ubiquinone] 1 alpha subcomplex subunit 9, mitochondrial [K03953]
* NDUFA11 (109561707): NADH dehydrogenase [ubiquinone] 1 alpha subcomplex subunit 11 [K03956]
* NDUFB1 (109575488): NADH dehydrogenase [ubiquinone] 1 beta subcomplex subunit 1 [K03957]
* NDUFB2 (109557699): NADH dehydrogenase [ubiquinone] 1 beta subcomplex subunit 2, mitochondrial [K03958]
* NDUFB3 (109569478): NADH dehydrogenase [ubiquinone] 1 beta subcomplex subunit 3 isoform X1 [K03959]
* NDUFB4 (109578522): NADH dehydrogenase [ubiquinone] 1 beta subcomplex subunit 4 [K03960]
* NDUFB5 (109557803): LOW QUALITY PROTEIN: NADH dehydrogenase [ubiquinone] 1 beta subcomplex subunit 5, mitochondrial [K03961]
* NDUFB6 (109562816): NADH dehydrogenase [ubiquinone] 1 beta subcomplex subunit 6 [K03962]
* NDUFB7 (109561494): NADH dehydrogenase [ubiquinone] 1 beta subcomplex subunit 7 [K03963]
* NDUFB8 (109579157): NADH dehydrogenase [ubiquinone] 1 beta subcomplex subunit 8, mitochondrial [K03964]
* NDUFB9 (109568198): NADH dehydrogenase [ubiquinone] 1 beta subcomplex subunit 9 isoform X1 [K03965]
* NDUFB10 (109578665): NADH dehydrogenase [ubiquinone] 1 beta subcomplex subunit 10 [K03966]
* NDUFC1 (109571065): NADH dehydrogenase [ubiquinone] 1 subunit C1, mitochondrial [K03967]
* NDUFC2 (109554455): NADH dehydrogenase [ubiquinone] 1 subunit C2 [K03968]
* CACNA1A (109560900): LOW QUALITY PROTEIN: voltage-dependent P/Q-type calcium channel subunit alpha-1A [K04344]
* PRKACB (109556827): LOW QUALITY PROTEIN: cAMP-dependent protein kinase catalytic subunit beta [K04345; EC 2.7.11.11]
* PRKACA (109561498): cAMP-dependent protein kinase catalytic subunit alpha [K04345; EC 2.7.11.11]
* GNG12 (109556175): guanine nucleotide-binding protein G(I)/G(S)/G(O) subunit gamma-12 [K04347]
* GNG14 (109561546): LOW QUALITY PROTEIN: uncharacterized LOC105372280 homolog [K04347]
* MAPK1 (109570973): mitogen-activated protein kinase 1 [K04371; EC 2.7.11.24]
* MAPK3 (109578667): mitogen-activated protein kinase 3 [K04371; EC 2.7.11.24]
* MAPK8 (109553773): mitogen-activated protein kinase 8 isoform X1 [K04440; EC 2.7.11.24]
* MAPK10 (109560650): mitogen-activated protein kinase 10 isoform X1 [K04440; EC 2.7.11.24]
* MAPK9 (109561331): mitogen-activated protein kinase 9 isoform X1 [K04440; EC 2.7.11.24]
* MAPK14 (109577010): mitogen-activated protein kinase 14 isoform X1 [K04441; EC 2.7.11.24]
* MAPK13 (109577419): mitogen-activated protein kinase 13 [K04441; EC 2.7.11.24]
* GNAO1 (109572786): guanine nucleotide-binding protein G(o) subunit alpha isoform X1 [K04534]
* GNB1 (109570386): guanine nucleotide-binding protein G(I)/G(S)/G(T) subunit beta-1 [K04536]
* GNB2 (109578415): guanine nucleotide-binding protein G(I)/G(S)/G(T) subunit beta-2 [K04537]
* GNB4 (109557856): guanine nucleotide-binding protein subunit beta-4 [K04538]
* GNB5 (109565125): guanine nucleotide-binding protein subunit beta-5 [K04539]
* GNG3 (109554309): guanine nucleotide-binding protein G(I)/G(S)/G(O) subunit gamma-3 [K04540]
* GNG4 (109553666): guanine nucleotide-binding protein G(I)/G(S)/G(O) subunit gamma-4 [K04541]
* GNG5 (109556134): guanine nucleotide-binding protein G(I)/G(S)/G(O) subunit gamma-5 [K04542]
* GNG7 (109561787): guanine nucleotide-binding protein G(I)/G(S)/G(O) subunit gamma-7 [K04543]
* GNG8 (109573005): guanine nucleotide-binding protein G(I)/G(S)/G(O) subunit gamma-8 [K04544]
* 109556958: guanine nucleotide-binding protein G(I)/G(S)/G(O) subunit gamma-11 [K04546]
* GNG11 (109558211): guanine nucleotide-binding protein G(I)/G(S)/G(O) subunit gamma-11 [K04546]
* GNG13 (109578787): guanine nucleotide-binding protein G(I)/G(S)/G(O) subunit gamma-13 [K04547]
* GNGT1 (109558062): guanine nucleotide-binding protein G(T) subunit gamma-T1 [K04548]
* GNGT2 (109574071): guanine nucleotide-binding protein G(I)/G(S)/G(O) subunit gamma-T2 [K04549]
* GRM1 (109563668): metabotropic glutamate receptor 1 isoform X1 [K04603]
* GNAI3 (109555970): guanine nucleotide-binding protein G(k) subunit alpha [K04630]
* GNAI1 (109557337): guanine nucleotide-binding protein G(i) subunit alpha-1 [K04630]
* GNAI2 (109576257): guanine nucleotide-binding protein G(i) subunit alpha-2 [K04630]
* GNAQ (109562978): guanine nucleotide-binding protein G(q) subunit alpha [K04634]
* CACNA1C (109558615): LOW QUALITY PROTEIN: voltage-dependent L-type calcium channel subunit alpha-1C [K04850]
* CACNA1D (109576190): voltage-dependent L-type calcium channel subunit alpha-1D isoform X1 [K04851]
* CACNA1F (109554975): voltage-dependent L-type calcium channel subunit alpha-1F isoform X1 [K04853]
* ITPR1 (109576135): LOW QUALITY PROTEIN: inositol 1,4,5-trisphosphate receptor type 1 [K04958]
* ITPR2 (109558547): inositol 1,4,5-trisphosphate receptor type 2 [K04959]
* ITPR3 (109576552): inositol 1,4,5-trisphosphate receptor type 3 [K04960]
* KCNJ3 (109567564): G protein-activated inward rectifier potassium channel 1 [K04997]
* KCNJ5 (109554202): G protein-activated inward rectifier potassium channel 4 [K04999]
* KCNJ6 (109564739): G protein-activated inward rectifier potassium channel 2 [K05000]
* KCNJ9 (109578735): G protein-activated inward rectifier potassium channel 3 [K05002]
* GABRA3 (109555492): gamma-aminobutyric acid receptor subunit alpha-3 [K05175]
* GABRA2 (109560437): gamma-aminobutyric acid receptor subunit alpha-2 isoform X1 [K05175]
* GABRA4 (109560440): gamma-aminobutyric acid receptor subunit alpha-4 isoform X1 [K05175]
* 109561115: gamma-aminobutyric acid receptor subunit alpha-1-like [K05175]
* GABRA6 (109561310): gamma-aminobutyric acid receptor subunit alpha-6 [K05175]
* GABRA1 (109562274): gamma-aminobutyric acid receptor subunit alpha-1 [K05175]
* GABRA5 (109575269): gamma-aminobutyric acid receptor subunit alpha-5 [K05175]
* GABRB1 (109560027): gamma-aminobutyric acid receptor subunit beta-1-like [K05181]
* GABRB2 (109562272): gamma-aminobutyric acid receptor subunit beta-2 [K05181]
* GABRB3 (109575755): gamma-aminobutyric acid receptor subunit beta-3 [K05181]
* GABRD (109570239): gamma-aminobutyric acid receptor subunit delta [K05184]
* GABRE (109555489): gamma-aminobutyric acid receptor subunit epsilon [K05185]
* GABRG1 (109560148): gamma-aminobutyric acid receptor subunit gamma-1 [K05186]
* GABRG2 (109561311): gamma-aminobutyric acid receptor subunit gamma-2 isoform X1 [K05186]
* GABRG3 (109575123): LOW QUALITY PROTEIN: gamma-aminobutyric acid receptor subunit gamma-3-like [K05186]
* GABRP (109574749): gamma-aminobutyric acid receptor subunit pi [K05189]
* GABRR3 (109563908): gamma-aminobutyric acid receptor subunit rho-3 [K05190]
* GABRR1 (109563914): gamma-aminobutyric acid receptor subunit rho-1 [K05190]
* GABRR2 (109563915): gamma-aminobutyric acid receptor subunit rho-2 [K05190]
* GABRQ (109555022): gamma-aminobutyric acid receptor subunit theta [K05192]
* GRIA1 (109562229): LOW QUALITY PROTEIN: glutamate receptor 1 [K05197]
* GRIA2 (109571560): glutamate receptor 2 isoform X1 [K05198]
* GRIA3 (109555352): glutamate receptor 3 isoform X1 [K05199]
* GRIA4 (109568760): glutamate receptor 4 [K05200]
* PLCB3 (109554384): 1-phosphatidylinositol 4,5-bisphosphate phosphodiesterase beta-3 [K05858; EC 3.1.4.11]
* PLCB2 (109564927): LOW QUALITY PROTEIN: 1-phosphatidylinositol 4,5-bisphosphate phosphodiesterase beta-2 [K05858; EC 3.1.4.11]
* PLCB1 (109567852): 1-phosphatidylinositol 4,5-bisphosphate phosphodiesterase beta-1 isoform X1 [K05858; EC 3.1.4.11]
* PLCB4 (109567854): 1-phosphatidylinositol 4,5-bisphosphate phosphodiesterase beta-4 isoform X1 [K05858; EC 3.1.4.11]
* GNB3 (109558919): guanine nucleotide-binding protein G(I)/G(S)/G(T) subunit beta-3 isoform X1 [K07825]
* ADCY1 (109557525): adenylate cyclase type 1 [K08041; EC 4.6.1.1]
* ADCY2 (109574822): adenylate cyclase type 2 [K08042; EC 4.6.1.1]
* ADCY3 (109566330): adenylate cyclase type 3 [K08043; EC 4.6.1.1]
* ADCY4 (109564199): adenylate cyclase type 4 [K08044; EC 4.6.1.1]
* ADCY5 (109555842): adenylate cyclase type 5 [K08045; EC 4.6.1.1]
* ADCY6 (109559159): adenylate cyclase type 6 isoform X1 [K08046; EC 4.6.1.1]
* ADCY7 (109572478): adenylate cyclase type 7 isoform X1 [K08047; EC 4.6.1.1]
* ADCY8 (109568647): adenylate cyclase type 8 isoform X1 [K08048; EC 4.6.1.1]
* ADCY9 (109578364): adenylate cyclase type 9 isoform X1 [K08049; EC 4.6.1.1]
* NDUFA12 (109558990): NADH dehydrogenase [ubiquinone] 1 alpha subcomplex subunit 12 [K11352]
* NDUFA13 (109561373): NADH dehydrogenase [ubiquinone] 1 alpha subcomplex subunit 13 [K11353]
* PTGS2 (109570734): prostaglandin G/H synthase 2 [K11987; EC 1.14.99.1]
* SLC17A6 (109554210): vesicular glutamate transporter 2 [K12302]
* SLC17A8 (109559427): vesicular glutamate transporter 3 [K12302]
* SLC17A7 (109572101): vesicular glutamate transporter 1 [K12302]
* ABHD6 (109576324): LOW QUALITY PROTEIN: monoacylglycerol lipase ABHD6 [K13700; EC 3.1.1.23]
* DAGLA (109554533): sn1-specific diacylglycerol lipase alpha [K13806; EC 3.1.1.116]
* DAGLB (109578363): sn1-specific diacylglycerol lipase beta [K13806; EC 3.1.1.116]
* NAPEPLD (109557357): N-acyl-phosphatidylethanolamine-hydrolyzing phospholipase D [K13985; EC 3.1.4.54]
* RIMS1 (109563702): regulating synaptic membrane exocytosis protein 1 [K15291]
* 109556335: fatty-acid amide hydrolase 1 isoform X1 [K15528; EC 3.5.1.99]
* 109556884: vitamin D3 hydroxylase-associated protein-like [K15528; EC 3.5.1.99]
* PRKCB (109578560): protein kinase C beta type isoform X1 [K19662; EC 2.7.11.13]
* PRKCG (109572998): protein kinase C gamma type [K19663; EC 2.7.11.13]
